L-homocysteine biosynthesis in Halopseudomonas yangmingensis

Class: Amino-acid biosynthesis. Proteins placed by automatic annotation (unreviewed entries).

Sub-pathway: L-homocysteine from S-adenosyl-L-homocysteine
Step 1 of 1: adenosylhomocysteinase (EC 3.13.2.1). Genes: ahcY (SAMN05216217_102211, A0A1I4PB44)
  S-adenosyl-L-homocysteine + H2O = L-homocysteine + adenosine [RHEA:21708]
